# Xylene degradation - Deinococcus aetherius
KEGG pathway dah00622
Organism: Deinococcus aetherius (Prokaryotes > Bacteria > Deinococcota > Deinococcus)
Genes are placed on KEGG's reference pathway by orthology. The organism may not use every step.
Only part of this genome's gene assignments is listed here.
Class: Metabolism > Xenobiotics biodegradation and metabolism

Reactions:
  4-Methylcatechol => 2-Hydroxy-5-methyl-cis,cis-muconic semialdehyde. 4-Methylcatechol + Oxygen <=> 2-Hydroxy-5-methyl-cis,cis-muconic semialdehyde (R05295, EC 1.13.11.2). Catalysed by catechol 2,3-dioxygenase: DAETH_33880, DAETH_39750.
  2,3-Dihydroxytoluene => 2-Hydroxy-6-keto-2,4-heptadienoate. 2,3-Dihydroxytoluene + Oxygen <=> 2-Hydroxy-6-keto-2,4-heptadienoate (R04089, EC 1.13.11.2). Catalysed by catechol 2,3-dioxygenase: DAETH_33880, DAETH_39750.
